Organism: Glycine max
Source: MapMan bin assignment (PLAZA 5.0)

Genes assigned to this bin (2):
- LOC100500582 (cytochrome b-c1 complex subunit 8)
- LOC100779432 (cytochrome b-c1 complex subunit 8)

MapMan bin: Cellular respiration > oxidative phosphorylation > cytochrome c reductase complex > component QCR8
Identifier: 2.4.3.7
Parent bin: Cellular respiration > oxidative phosphorylation > cytochrome c reductase complex
